Sulfur metabolism in Micromonospora pallida DSM 43817
Subsystem of EMBL GEMs Micromonospora pallida DSM 43817, a genome-scale metabolic model of Micromonospora pallida DSM 43817. It holds 5 reactions and 4 genes.
The model file names no subsystems; reactions are grouped by the subsystem or pathway that their identifiers have in BiGG, VMH, KEGG or MetaCyc, so a group may be only a fragment of its pathway.

1. FMNH2 dependent monooxygenase
   Reduced FMN + O2 + Taurine → Aminoacetaldehyde + FMN + H+ + H2O + Sulfite  (cytosol)
   Genes: WP_091642865.1

2. Aminoacetaldehyde oxidation
   Aminoacetaldehyde + H2O + NAD+ → Glycine + 2 H+ + NADH  (cytosol)
   Genes: WP_091646726.1

3. MSHAMID
   H2O + Bimane conjugated mycothiol (mtb) → 1D-myo-inositol 2-deoxy-D-glucopyranoside + Acetyl-cystine-bimane  (cytosol)
   Genes: WP_091646766.1

4. Mycothiol synthase
   Acetyl-CoA + Cys-1D-myo-inositol 2-deoxy-D-glucopyranoside → CoA + Mycothiol (reduced)  (cytosol)
   Genes: WP_091649645.1

5. Metanesulfonate reductase  NADPH2, EC 1.8.2.2
   3 H2O + 3 NADP+ + Methanethiol ⇌ 4 H+ + Methanesulfonate + 3 NADPH  (cytosol)